One subsystem of AGORA2 Bacteroides pyogenes DSM20611, a genome-scale metabolic model of Bacteroides pyogenes DSM20611, version 2.01: 7 reactions and 10 genes.

reaction | equation | compartment | EC | gene rule | PMID
arabinose-5-phosphate isomerase | D-ribulose 5-phosphate(2-) ⇌ D-Arabinose 5-phosphate | cytosol | 5.3.1.13 | g.207059.CDS.2933 or g.207059.CDS.933 | -
L-arabinose isomerase | L-arabinose ⇌ L-Ribulose | cytosol | 5.3.1.4 | g.207059.CDS.753 | -
2-dehydro-3-deoxygluconokinase | 2-Dehydro-3-deoxy-D-gluconate + ATP → 2-Dehydro-3-deoxy-D-gluconate 6-phosphate + ADP + H+ | cytosol | 2.7.1.178, 2.7.1.45 | g.207059.CDS.33 | -
L-ribulose-5-phosphate 3-epimerase | L-Ribulose 5-phosphate ⇌ L-Xylulose 5-phosphate | cytosol | 5.1.3.22, 5.-.-.- | g.207059.CDS.880 | -
L-ribulose-phosphate 4-epimerase | L-Ribulose 5-phosphate ⇌ D-xylulose 5-phosphate(2-) | cytosol | 5.1.3.4 | g.207059.CDS.327 | -
UDPglucoseNAD+ oxidoreductase | H2O + 2 NAD+ + UDPglucose ⇌ 3 H+ + 2 NADH + UDP-D-glucuronate | cytosol | 1.1.1.22 | g.207059.CDS.597 or g.207059.CDS.2006 or g.207059.CDS.550 | -
xylose isomerase | aldehydo-D-xylose ⇌ D-xylulose | cytosol | 5.3.1.5 | g.207059.CDS.940 | -

Subsystem: Pentose and glucuronate interconversions